Methane metabolism - Archaeon GW2011_AR10
KEGG pathway agw00680
Organism: Archaeon GW2011_AR10 (Prokaryotes > Archaea > unclassified Archaea)
The steps and any description are KEGG's general ones. This genome's genes are matched to them by orthology.
Class: Metabolism > Energy metabolism

[Reactions]
  Glycine => L-Serine. 5,10-Methylenetetrahydrofolate + Glycine + H2O <=> Tetrahydrofolate + L-Serine (R00945, EC 2.1.2.1). Catalysed by glycine hydroxymethyltransferase: glyA (QT03_C0001G0315).
  2-Phospho-D-glycerate <=> Phosphoenolpyruvate. 2-Phospho-D-glycerate <=> Phosphoenolpyruvate + H2O (R00658, EC 4.2.1.11). Catalysed by enolase 1/2/3: QT03_C0001G0273.
  D-Fructose 1,6-bisphosphate => D-Fructose 6-phosphate. D-Fructose 1,6-bisphosphate + H2O <=> D-Fructose 6-phosphate + Orthophosphate (R00762, EC 3.1.3.11). Catalysed by fructose-1,6-bisphosphatase I: QT03_C0001G0073.
  L-Serine => 5,10-Methylenetetrahydromethanopterin. L-Serine + 5,6,7,8-Tetrahydromethanopterin <=> 5,10-Methylenetetrahydromethanopterin + Glycine + H2O (R09099, EC 2.1.2.1). Catalysed by glycine hydroxymethyltransferase: glyA.
  2-Phospho-D-glycerate <=> 3-Phospho-D-glycerate (R01518, EC 5.4.2.12). Catalysed by 2,3-bisphosphoglycerate-independent phosphoglycerate mutase: QT03_C0001G1206.
  Acetyl-CoA => Pyruvate. 2 Reduced ferredoxin + Acetyl-CoA + CO2 + 2 H+ <=> 2 Oxidized ferredoxin + Pyruvate + CoA (R01196, EC 1.2.7.1). Catalysed by pyruvate ferredoxin oxidoreductase alpha subunit: QT03_C0001G0330; pyruvate ferredoxin oxidoreductase beta subunit: QT03_C0001G0331; pyruvate ferredoxin oxidoreductase delta subunit: QT03_C0001G0328; 2-oxoisovalerate/pyruvate ferredoxin oxidoreductase gamma subunit: QT03_C0001G0327.
